Organism: Chara braunii
Source: MapMan bin assignment (PLAZA 5.0)

Genes assigned to this bin (2):
- CBR_g61501
- CBR_g61503

MapMan bin: Vesicle trafficking > Golgi-ER retrograde trafficking > vesicle tethering > COG tethering complex > component COG6
Identifier: 22.2.3.1.6
Parent bin: Vesicle trafficking > Golgi-ER retrograde trafficking > vesicle tethering > COG tethering complex
